Organism: Tripterygium wilfordii
Source: MapMan bin assignment (PLAZA 5.0)

Genes assigned to this bin (4):
TWI18G0453 TWI39G0287 TWI34G0062 TWI34G0352

MapMan bin: Cellular respiration > glycolysis > cytosolic glycolysis > phosphofructokinase activities > ATP-dependent phosphofructokinase
Identifier: 2.1.1.1.1
Parent bin: Cellular respiration > glycolysis > cytosolic glycolysis > phosphofructokinase activities
